AGORA2 Alistipes onderdonkii ERR1022461: Folate metabolism
Organism: Alistipes onderdonkii ERR1022461
19 reactions and 12 genes.

- 7,8-dihydroneopterin 3-triphosphate(4-) + 3 H2O => Dihydroneopterin + 2 H+ + 3 phosphate in the cytosol. alkaline phosphatase (Dihydroneopterin) (EC 3.1.3.1), encoded by ERR1022461.contigs.RAST.CDS.697 or ERR1022461.contigs.RAST.CDS.2332. MetaNetX MNXR603.
- Dihydroneopterin => 2-Amino-4-hydroxy-6-hydroxymethyl-7,8-dihydropteridine + glycolaldehyde in the cytosol. dihydroneopterin aldolase (EC 4.1.2.25), encoded by ERR1022461.contigs.RAST.CDS.1866. MetaNetX MNXR1567.
- 2-Amino-4-hydroxy-6-hydroxymethyl-7,8-dihydropteridine + 4-Aminobenzoate => Dihydropteroate + H2O in the cytosol. dihydropteroate synthase (EC 2.5.1.15), encoded by ERR1022461.contigs.RAST.CDS.542. MetaNetX MNXR1587.
- ATP + Dihydropteroate + L-glutamate => ADP + 7,8-Dihydrofolate + H+ + phosphate in the cytosol. dihydrofolate synthase (EC 6.3.2.12), encoded by ERR1022461.contigs.RAST.CDS.2113 and ERR1022461.contigs.RAST.CDS.2113. MetaNetX MNXR32670.
- 7,8-Dihydrofolate + NADP+ <=> Folate + NADPH in the cytosol. dihydrofolate reductase (EC 1.5.1.3), encoded by ERR1022461.contigs.RAST.CDS.2748. MetaNetX MNXR2269.
- 7,8-Dihydrofolate + H+ + NADPH <=> NADP+ + 5,6,7,8-Tetrahydrofolate in the cytosol. Dihydrofolate Reductase (EC 1.5.1.3), encoded by ERR1022461.contigs.RAST.CDS.2748. Rhea 15012; KEGG R00939; MetaNetX MNXR97401.
- ATP + L-glutamate + 5,6,7,8-Tetrahydrofolate => ADP + H+ + phosphate + Tetrahydrofolyl-[Glu](2) in the cytosol. TetrahydrofolateL-glutamate gamma-ligase (ADP-forming) (EC 6.3.2.17), encoded by ERR1022461.contigs.RAST.CDS.2113 and ERR1022461.contigs.RAST.CDS.2113. MetaNetX MNXR82872.
- 5-Formiminotetrahydrofolate + L-glutamate <=> N-Formimidoyl-L-glutamate + H+ + 5,6,7,8-Tetrahydrofolate in the cytosol. Glutamate formiminotransferase (EC 2.1.2.5) @ Glutamate formyltransferase, encoded by ERR1022461.contigs.RAST.CDS.740. MetaNetX MNXR32839.
- 2-Amino-4-hydroxy-6-hydroxymethyl-7,8-dihydropteridine + ATP => 2-Amino-4-hydroxy-6-hydroxymethyl-7,8-dihydropteridine diphosphate + AMP + H+ in the cytosol. 2-amino-4-hydroxy-6-hydroxymethyldihydropteridine diphosphokinase (EC 2.7.6.3), encoded by ERR1022461.contigs.RAST.CDS.1468. MetaNetX MNXR55638.
- 2-Amino-4-hydroxy-6-hydroxymethyl-7,8-dihydropteridine diphosphate + 4-Aminobenzoate => Dihydropteroate + Diphosphate in the cytosol. dihydropteroate synthase (EC 2.5.1.15), encoded by ERR1022461.contigs.RAST.CDS.542. MetaNetX MNXR69004.
- 5-formyltetrahydrofolate(2-) + ATP => ADP + 5,10-Methenyltetrahydrofolate + phosphate in the cytosol. 5-Formethyltetrahydrofolate Cyclo-Ligase (EC 6.3.3.2), encoded by ERR1022461.contigs.RAST.CDS.2716. Rhea 10491; KEGG R02301; MetaNetX MNXR99668.
- H2O + 5,10-Methenyltetrahydrofolate <=> 10-Formyltetrahydrofolate + H+ in the cytosol. Methenyltetrahydrofolate Cyclohydrolase (EC 3.5.4.9), encoded by ERR1022461.contigs.RAST.CDS.2590 and ERR1022461.contigs.RAST.CDS.2590. Rhea 23703; KEGG R01655; MetaNetX MNXR101748.
- 10-Formyltetrahydrofolate + ATP + 4 L-glutamate => 10-formyltetrahydrofolate-[Glu](5) + ADP + 3 H2O + H+ + phosphate in the cytosol. Folylpolyglutamate Synthetase (10Fthf) (EC 6.3.2.17), encoded by ERR1022461.contigs.RAST.CDS.2113 and ERR1022461.contigs.RAST.CDS.2113. MetaNetX MNXR81305.
- 5,10-Methylenetetrahydrofolate + NADP+ <=> 5,10-Methenyltetrahydrofolate + NADPH in the cytosol. Methylenetetrahydrofolate Dehydrogenase (NADP) (EC 1.5.1.5), encoded by ERR1022461.contigs.RAST.CDS.2590 and ERR1022461.contigs.RAST.CDS.2590. Rhea 22815; KEGG R01220; MetaNetX MNXR101749.
- 5-Methyltetrahydrofolate + NADP+ <=> 2 H+ + 5,10-Methylenetetrahydrofolate + NADPH in the cytosol. methylenetetrahydrofolate reductase NADPH2 (EC 1.5.1.20), encoded by ERR1022461.contigs.RAST.CDS.711. MetaNetX MNXR3645.
- GTP + H2O => Formamidopyrimidine nucleoside triphosphate in the cytosol. GTP 7, 8-8, 9-Dihydrolase (EC 3.5.4.16), encoded by ERR1022461.contigs.RAST.CDS.1390. MetaNetX MNXR2834.
- Formamidopyrimidine nucleoside triphosphate + H2O => 2,5-Diaminopyrimidine nucleoside triphosphate + Formate + H+ in the cytosol. Formamidopyrimidine Nucleoside Triphosphate 7, 8-8, 9-Dihydrolase (EC 3.5.4.16), encoded by ERR1022461.contigs.RAST.CDS.1390. MetaNetX MNXR85297.
- 2,5-Diaminopyrimidine nucleoside triphosphate => 2,5-Diamino-6-(5-triphosphoryl-3,4-trihydroxy-2-oxopentyl)- amino-4-oxopyrimidine in the cytosol. GTP 7, 8-8, 9-Dihydrolase (EC 3.5.4.16), encoded by ERR1022461.contigs.RAST.CDS.1390. MetaNetX MNXR74388.
- 7,8-dihydroneopterin 3-triphosphate(4-) + H2O => 2,5-Diamino-6-(5-triphosphoryl-3,4-trihydroxy-2-oxopentyl)- amino-4-oxopyrimidine in the cytosol. 2-Amino-4-Hydroxy-6- (Erythro-1, 2, 3-Trihydroxypropyl) Dihydropteridine Triphosphate 7, 8-8, 9-Dihydrolase (EC 3.5.4.16), encoded by ERR1022461.contigs.RAST.CDS.1390. MetaNetX MNXR74304.

Genes: ERR1022461.contigs.RAST.CDS.697, ERR1022461.contigs.RAST.CDS.2332, ERR1022461.contigs.RAST.CDS.2748, ERR1022461.contigs.RAST.CDS.2113, ERR1022461.contigs.RAST.CDS.1866, ERR1022461.contigs.RAST.CDS.542, ERR1022461.contigs.RAST.CDS.2716, ERR1022461.contigs.RAST.CDS.740, ERR1022461.contigs.RAST.CDS.1468, ERR1022461.contigs.RAST.CDS.711, ERR1022461.contigs.RAST.CDS.2590, ERR1022461.contigs.RAST.CDS.1390